A KEGG organism pathway
Organism: Geminocystis sp. NIES-3708 (Prokaryotes > Bacteria > Cyanobacteriota > Geminocystis)
Derived from the reference map by orthology, which does not show that the pathway is active here.

Reactions
beta-Alanine => Pantothenate. ATP + (R)-Pantoate + beta-Alanine <=> AMP + Diphosphate + Pantothenate (R02473, EC 6.3.2.1). Catalysed by pantoate ligase / CMP/dCMP kinase: GM3708_80.
L-Aspartate => beta-Alanine. L-Aspartate <=> beta-Alanine + CO2 (R00489, EC 4.1.1.11). Catalysed by aspartate 1-decarboxylase: GM3708_3049.
3-Aminopropanal => beta-Alanine. 3-Aminopropanal + NAD+ + H2O <=> beta-Alanine + NADH + H+ (R00904, EC 1.2.1.3). Catalysed by aldehyde dehydrogenase (NAD+): GM3708_166.
4-Aminobutyraldehyde => 4-Aminobutanoate. 4-Aminobutyraldehyde + NAD+ + H2O <=> 4-Aminobutanoate + NADH + H+ (R02549, EC 1.2.1.3). Catalysed by aldehyde dehydrogenase (NAD+): GM3708_166.

The pathway described above: beta-Alanine metabolism - Geminocystis sp. NIES-3708
KEGG pathway gee00410
Class: Metabolism > Metabolism of other amino acids
